A KEGG organism pathway
Organism: Eumetopias jubatus (Steller sea lion) (Eukaryotes > Animals > Mammals > Carnivora)
The steps and any description are KEGG's general ones. This genome's genes are matched to them by orthology.

Interactions and regulation (reference wiring, genes placed by orthology):
  TLR2 activates MYD88.
  MYD88 activates IRAK4/IRAK1.
  IRAK4/IRAK1 activates TAB1/TAB2.
  NFKB1/RELA dissociates from NFKBIB/NFKBIA/NFKBIE.
  NFKB1/RELA induces expression of TNF and IL6.
  FAS activates FADD.
  FADD activates CASP8.
  CASP8 activates CASP3 and BID.
  BID activates BAX/BAK1.
  BAX/BAK1 indirectly activates CYCS/114224279 [CYC].
  CYCS/114224279 [CYC] activates APAF1.
  APAF1 activates CASP9.
  CASP9 activates CASP3.
  EIF2AK2 activates FADD.
  RIGI activates MAVS.
  MAVS activates the complex of TRAF6 + MAP3K7 + TAB1/TAB2 and TRAF3.
  The complex of TRAF6 + MAP3K7 + TAB1/TAB2 activates CHUK/IKBKB/IKBKG by phosphorylation.
  CHUK/IKBKB/IKBKG phosphorylates NFKBIB/NFKBIA/NFKBIE.
  TRAF3 activates the complex of TBK1 + IKBKE.
  The complex of TBK1 + IKBKE activates IRF7 and IRF3 by phosphorylation.
  IRF3 induces expression of 114203995 [IFNA] group (114203995 [IFNA], 114204306 [IFNA], 114212415 [IFNA], 114212437 [IFNA], 114212451 [IFNA]) and IFNB1.
  IRF7 induces expression of 114203995 [IFNA] group and IFNB1.
  IFNB1 group (IFNB1, 114203995 [IFNA], 114204306 [IFNA], 114212415 [IFNA], 114212437 [IFNA], 114212451 [IFNA]) activates IFNAR1/IFNAR2.
  IFNAR1/IFNAR2 activates JAK1 and TYK2.
  JAK1 activates the complex of STAT1 + STAT2 + IRF9.
  The complex of STAT1 + STAT2 + IRF9 induces expression of EIF2AK2, OAS3/OAS2/OAS1, IRF7, CXCL10 and ISG15.
  TYK2 activates the complex of STAT1 + STAT2 + IRF9.
  The complex of TAP1/TAP2 + TAPBP binds the complex of PDIA3 + CALR/CANX.
  The complex of PDIA3 + CALR/CANX binds 114199238 [MHC1] group (114199238 [MHC1], 114201211 [MHC1], 114204214 [MHC1], 114222068 [MHC1], 114222164 [MHC1]).
  114199238 [MHC1] group binds B2M.
  The complex of SIN3A + SAP30L/SAP30 + CIRSR + NCOR2 + HDAC2/HDAC1 inhibits RBPJ/RBPJL.
  RBPJ/RBPJL induces expression of CR2, HES1, FCER2, RUNX3 and MYC.
  USP7 activates TP53.
  TP53 induces expression of CDKN1A, GADD45A/GADD45G/GADD45B, BAX, BAK1, DDB2 and POLK.
  TRAF3/TRAF5 indirectly activates PIK3CB group (PIK3CB, PIK3CA, PIK3CD, PIK3R3, PIK3R1, PIK3R2) and MAP3K14.
  MAP3K14 activates CHUK by phosphorylation.
  CHUK activates NFKB2 by phosphorylation.
  NFKB2 induces expression of FCER2, ENTPD8/ENTPD1/ENTPD3, CD40, CD44, ITGAL, CD58, ICAM1, VIM, TNFAIP3 and BCL2.
  PIK3CB group activates Phosphatidylinositol-3,4,5-trisphosphate.
  Phosphatidylinositol-3,4,5-trisphosphate activates AKT2 group (AKT2, AKT1, AKT3, 114203265 [AKT]).
  NFKB1/RELA induces expression of FCER2, ENTPD8/ENTPD1/ENTPD3, CD40, CD44, ITGAL, CD58, ICAM1, VIM, TNFAIP3 and BCL2.
  MDM2 inhibits TP53 by ubiquitination.
  TRADD indirectly activates MAP3K14.
  TRADD activates the complex of TRAF6 + TAB1/TAB2 + MAP3K7 and the complex of TRAF2 + RIPK1.
  The complex of TRAF2 + RIPK1 activates MAP2K3/MAP2K6.
  MAP2K3/MAP2K6 activates MAPK12 group (MAPK12, MAPK11, MAPK13, MAPK14) by phosphorylation.
  MAPK12 group activates JUN by phosphorylation.
  JUN induces expression of FCER2, ENTPD8/ENTPD1/ENTPD3, CD40, CD44, ITGAL, CD58, ICAM1, VIM, TNFAIP3 and BCL2.
  MAP3K7 activates CHUK/IKBKB/IKBKG and MAP2K4/MAP2K7 by phosphorylation.
  MAP2K4/MAP2K7 activates MAPK9/MAPK8/MAPK10 by phosphorylation.
  MAPK9/MAPK8/MAPK10 activates JUN by phosphorylation.
  NEDD4 inhibits LYN and SYK by ubiquitination.
  SYK activates PIK3CB group.
  PIK3CB group activates RAC1/114203962 [RAC1]/114210095 [RAC1].
  LYN activates PIK3CB group.
  JAK3 activates the complex of STAT1 + STAT3.
  SKP2 inhibits CDKN1B by ubiquitination.
  CDKN1B inhibits the complex of CDK4/CDK6 + CCND1/CCND2/CCND3 and the complex of CDK2 + CCNA2 group (CCNA2, CCNA1, CCNE2, CCNE1, 114222701 [CCNA]).
  The complex of CDK2 + CCNA2 group phosphorylates RB1.
  RB1 dissociates from E2F1 group (E2F1, E2F2, E2F3, 114203528 [transcription factor E2F2]).
  The complex of CDK4/CDK6 + CCND1/CCND2/CCND3 phosphorylates RB1.
  CDKN1A inhibits the complex of CDK4/CDK6 + CCND1/CCND2/CCND3 and the complex of CDK2 + CCNA2 group.
  SKP2 activates RB1 by ubiquitination.
  LYN activates the complex of BTK + BLNK.
  LYN indirectly activates LYN.
  The complex of BTK + BLNK activates PLCG2.
  PLCG2 activates D-myo-Inositol 1,4,5-trisphosphate.
  SYK activates the complex of BTK + BLNK.
  SYK indirectly activates SYK.

Genes:
  PIK3CB (114205617): phosphatidylinositol 4,5-bisphosphate 3-kinase catalytic subunit beta isoform isoform X1 [K00922; EC 2.7.1.153]
  PIK3CA (114206954): phosphatidylinositol 4,5-bisphosphate 3-kinase catalytic subunit alpha isoform [K00922; EC 2.7.1.153]
  PIK3CD (114213130): phosphatidylinositol 4,5-bisphosphate 3-kinase catalytic subunit delta isoform isoform X1 [K00922; EC 2.7.1.153]
  ENTPD8 (114201758): ectonucleoside triphosphate diphosphohydrolase 8 [K01510; EC 3.6.1.5]
  ENTPD1 (114205283): ectonucleoside triphosphate diphosphohydrolase 1 isoform X1 [K01510; EC 3.6.1.5]
  ENTPD3 (114212359): ectonucleoside triphosphate diphosphohydrolase 3 [K01510; EC 3.6.1.5]
  APAF1 (114222925): apoptotic protease-activating factor 1 [K02084]
  CDK4 (114214999): cyclin-dependent kinase 4 [K02089; EC 2.7.11.22]
  CDK6 (114221423): cyclin-dependent kinase 6 [K02091; EC 2.7.11.22]
  BAX (114199627): apoptosis regulator BAX isoform X1 [K02159]
  BCL2 (114208840): apoptosis regulator Bcl-2 isoform X1 [K02161]
  CASP3 (114206181): caspase-3 isoform X1 [K02187; EC 3.4.22.56]
  CDK2 (114215075): cyclin-dependent kinase 2 isoform X1 [K02206; EC 2.7.11.22]
  FADD (114220353): FAS-associated death domain protein [K02373]
  NFKB1 (114199341): nuclear factor NF-kappa-B p105 subunit isoform X1 [K02580]
  NFKBIB (114198928): NF-kappa-B inhibitor beta [K02581]
  PIK3R3 (114224308): phosphatidylinositol 3-kinase regulatory subunit gamma [K02649]
  PIK3R1 (114224631): phosphatidylinositol 3-kinase regulatory subunit alpha isoform X1 [K02649]
  PIK3R2 (114226659): phosphatidylinositol 3-kinase regulatory subunit beta [K02649]
  RIPK1 (114223902): receptor-interacting serine/threonine-protein kinase 1 isoform X1 [K02861; EC 2.7.11.1]
  PSMD2 (114207019): 26S proteasome non-ATPase regulatory subunit 2 [K03028]
  PSMD4 (114197261): 26S proteasome non-ATPase regulatory subunit 4 [K03029]
  PSMD14 (114216518): 26S proteasome non-ATPase regulatory subunit 14 isoform X1 [K03030]
  PSMD8 (114198959): 26S proteasome non-ATPase regulatory subunit 8 [K03031]
  PSMD1 (114210830): 26S proteasome non-ATPase regulatory subunit 1 [K03032]
  PSMD3 (114198465): 26S proteasome non-ATPase regulatory subunit 3 isoform X1 [K03033]
  PSMD12 (114196748): 26S proteasome non-ATPase regulatory subunit 12 [K03035]
  PSMD11 (114213893): 26S proteasome non-ATPase regulatory subunit 11 isoform X1 [K03036]
  PSMD6 (114214654): 26S proteasome non-ATPase regulatory subunit 6 [K03037]
  PSMD7 (114203515): 26S proteasome non-ATPase regulatory subunit 7 [K03038]
  PSMD13 (114201522): 26S proteasome non-ATPase regulatory subunit 13 [K03039]
  PSMC2 (114221645): 26S proteasome regulatory subunit 7 [K03061]
  PSMC1 (114204967): 26S proteasome regulatory subunit 4 [K03062]
  PSMC4 (114198990): 26S proteasome regulatory subunit 6B [K03063]
  PSMC6 (114214186): 26S proteasome regulatory subunit 10B isoform X1 [K03064]
  PSMC3 (114215393): 26S proteasome regulatory subunit 6A [K03065]
  PSMC5 (114196704): 26S proteasome regulatory subunit 8 [K03066]
  TNF (114222242): tumor necrosis factor [K03156]
  CD40 (114223210): tumor necrosis factor receptor superfamily member 5 isoform X1 [K03160]
  TRADD (114202242): tumor necrosis factor receptor type 1-associated DEATH domain protein [K03171]
  TRAF2 (114201735): TNF receptor-associated factor 2 isoform X1 [K03173; EC 2.3.2.27]
  TRAF3 (114206264): TNF receptor-associated factor 3 isoform X1 [K03174]
  TRAF6 (114215395): TNF receptor-associated factor 6 [K03175; EC 2.3.2.27]
  POLK (114217663): DNA polymerase kappa [K03511; EC 2.7.7.7]
  SKP2 (114204772): S-phase kinase-associated protein 2 isoform X1 [K03875]
  CR2 (114221931): complement receptor type 2 isoform X1 [K04012]
  MYC (114211166): myc proto-oncogene protein isoform X1 [K04377]
  FAS (114210338): tumor necrosis factor receptor superfamily member 6 [K04390]
  RAC1 (114197462): ras-related C3 botulinum toxin substrate 1 [K04392]
  114203962: ras-related C3 botulinum toxin substrate 1 [K04392]
  114210095: LOW QUALITY PROTEIN: ras-related C3 botulinum toxin substrate 1-like [K04392]
  CASP8 (114223527): caspase-8 [K04398; EC 3.4.22.61]
  CASP9 (114213333): caspase-9 isoform X1 [K04399; EC 3.4.22.62]
  GADD45A (114208474): growth arrest and DNA damage-inducible protein GADD45 alpha [K04402]
  GADD45G (114219801): growth arrest and DNA damage-inducible protein GADD45 gamma [K04402]
  GADD45B (114226210): growth arrest and DNA damage-inducible protein GADD45 beta [K04402]
  TAB1 (114218356): TGF-beta-activated kinase 1 and MAP3K7-binding protein 1 isoform X1 [K04403]
  TAB2 (114209197): TGF-beta-activated kinase 1 and MAP3K7-binding protein 2 [K04404]
  MAP3K7 (114213021): mitogen-activated protein kinase kinase kinase 7 isoform X1 [K04427; EC 2.7.11.25]
  MAP2K4 (114197856): dual specificity mitogen-activated protein kinase kinase 4 isoform X1 [K04430; EC 2.7.12.2]
  MAP2K7 (114200845): dual specificity mitogen-activated protein kinase kinase 7 isoform X1 [K04431; EC 2.7.12.2]
  MAP2K3 (114198178): dual specificity mitogen-activated protein kinase kinase 3 isoform X1 [K04432; EC 2.7.12.2]
  MAP2K6 (114216197): dual specificity mitogen-activated protein kinase kinase 6 isoform X1 [K04433; EC 2.7.12.2]
  MAPK9 (114201201): mitogen-activated protein kinase 9 isoform X1 [K04440; EC 2.7.11.24]
  MAPK8 (114205461): mitogen-activated protein kinase 8 isoform X1 [K04440; EC 2.7.11.24]
  MAPK10 (114224898): mitogen-activated protein kinase 10 isoform X1 [K04440; EC 2.7.11.24]
  MAPK12 (114218424): mitogen-activated protein kinase 12 [K04441; EC 2.7.11.24]
  MAPK11 (114218476): mitogen-activated protein kinase 11 [K04441; EC 2.7.11.24]
  MAPK13 (114222054): mitogen-activated protein kinase 13 isoform X1 [K04441; EC 2.7.11.24]
  MAPK14 (114222247): mitogen-activated protein kinase 14 isoform X1 [K04441; EC 2.7.11.24]
  JUN (114212152): transcription factor AP-1 [K04448]
  TP53 (114225325): cellular tumor antigen p53 isoform X1 [K04451]
  114203265: RAC-beta serine/threonine-protein kinase [K04456; EC 2.7.11.1]
  AKT2 (114203268): RAC-beta serine/threonine-protein kinase [K04456; EC 2.7.11.1]
  AKT1 (114206518): RAC-alpha serine/threonine-protein kinase isoform X1 [K04456; EC 2.7.11.1]
  AKT3 (114215523): RAC-gamma serine/threonine-protein kinase isoform X1 [K04456; EC 2.7.11.1]
  MAP3K14 (114200618): mitogen-activated protein kinase kinase kinase 14 [K04466; EC 2.7.11.25]
  CHUK (114205217): inhibitor of nuclear factor kappa-B kinase subunit alpha isoform X1 [K04467; EC 2.7.11.10]
  NFKB2 (114205322): nuclear factor of kappa light polypeptide gene enhancer in B-cells 2 [K04469]
  CCND1 (114220310): G1/S-specific cyclin-D1 [K04503]
  STAT3 (114201341): signal transducer and activator of transcription 3 isoform X1 [K04692]
  IRF9 (114217962): interferon regulatory factor 9 [K04693]
  BID (114222484): BH3 interacting domain death agonist [K04726]
  MYD88 (114212285): myeloid differentiation primary response protein MyD88 isoform X1 [K04729]
  IRAK1 (114201598): interleukin-1 receptor-associated kinase 1 [K04730; EC 2.7.11.1]
  IRAK4 (114224086): interleukin-1 receptor-associated kinase 4 isoform X1 [K04733; EC 2.7.11.1]
  NFKBIA (114217931): NF-kappa-B inhibitor alpha isoform X1 [K04734]
  RELA (114220346): transcription factor p65 [K04735]
  IFNAR1 (114217975): interferon alpha/beta receptor 1 [K05130]
  IFNAR2 (114217356): interferon alpha/beta receptor 2 isoform X1 [K05131]
  IL6 (114221211): interleukin-6 isoform X1 [K05405]
  TBK1 (114214962): serine/threonine-protein kinase TBK1 isoform X1 [K05410; EC 2.7.11.10]
  IRF3 (114199531): interferon regulatory factor 3 isoform X1 [K05411]
  114203995: interferon alpha [K05414]
  114204306: interferon alpha [K05414]
  114212415: interferon alpha [K05414]
  114212437: interferon alpha [K05414]
  114212451: interferon alpha [K05414]
  IFNB1 (114212404): interferon beta [K05415]
  TAP1 (114222136): antigen peptide transporter 1 [K05653; EC 7.4.2.14]
  TAP2 (114222137): antigen peptide transporter 2 [K05654; EC 7.4.2.14]
  ITGAL (114214543): integrin alpha-L isoform X1 [K05718]
  LYN (114220924): tyrosine-protein kinase Lyn isoform X1 [K05854; EC 2.7.10.2]
  SYK (114219726): tyrosine-protein kinase SYK isoform X1 [K05855; EC 2.7.10.2]
  PLCG2 (114202334): 1-phosphatidylinositol 4,5-bisphosphate phosphodiesterase gamma-2 isoform X1 [K05859; EC 3.1.4.11]
  NFKBIE (114204458): NF-kappa-B inhibitor epsilon [K05872]
  RBPJ (114197501): recombining binding protein suppressor of hairless [K06053]
  RBPJL (114223187): recombining binding protein suppressor of hairless [K06053]
  HES1 (114207151): hairy and enhancer of split 1 [K06054]
  SNW1 (114204637): SNW domain-containing protein 1 isoform X1 [K06063]
  NCOR2 (114200357): nuclear receptor co-repressor 2 [K06065]
  CIRSR (114223869): CBF1 interacting corepressor [K06066]
  HDAC2 (114209980): histone deacetylase 2 isoform X1 [K06067; EC 3.5.1.98]
  HDAC1 (114216997): histone deacetylase 1 [K06067; EC 3.5.1.98]
  CD44 (114196892): CD44 antigen isoform X1 [K06256]
  CD3D (114211431): T-cell surface glycoprotein CD3 delta chain [K06450]
  CD3E (114211298): T-cell surface glycoprotein CD3 epsilon chain [K06451]
  CD3G (114211373): T-cell surface glycoprotein CD3 gamma chain [K06452]
  CD247 (114215569): T-cell surface glycoprotein CD3 zeta chain isoform X1 [K06453]
  CD19 (114203593): B-lymphocyte antigen CD19-like isoform X1 [K06465]
  114203595: B-lymphocyte antigen CD19-like isoform X1 [K06465]
  FCER2 (114200807): low affinity immunoglobulin epsilon Fc receptor [K06468]
  ICAM1 (114197761): intercellular adhesion molecule 1 [K06490]
  CD58 (114208041): lymphocyte function-associated antigen 3 isoform X1 [K06492]
  RB1 (114210238): retinoblastoma-associated protein [K06618]
  E2F3 (114212498): transcription factor E2F3 isoform X1 [K06620]
  CDKN1B (114221704): cyclin-dependent kinase inhibitor 1B [K06624]
  CDKN1A (114222230): cyclin-dependent kinase inhibitor 1 [K06625]
  CCNE2 (114214197): G1/S-specific cyclin-E2 [K06626]
  CCNE1 (114224455): G1/S-specific cyclin-E1 [K06626]
  CCNA2 (114208231): cyclin-A2 [K06627]
  CCNA1 (114211510): cyclin-A1 [K06627]
  114222701: LOW QUALITY PROTEIN: cyclin-A1-like [K06627]
  MDM2 (114214910): E3 ubiquitin-protein ligase Mdm2 isoform X1 [K06643; EC 2.3.2.27]
  ADRM1 (114199280): proteasomal ubiquitin receptor ADRM1 [K06691]
  114199238: HLA class I histocompatibility antigen, A-3 alpha chain [K06751]
  114201211: LOW QUALITY PROTEIN: H-2 class I histocompatibility antigen, Q10 alpha chain-like [K06751]
  114204214: DLA class I histocompatibility antigen, A9/A9 alpha chain-like [K06751]
  114222068: LOW QUALITY PROTEIN: HLA class I histocompatibility antigen, A-24 alpha chain [K06751]
  114222164: HLA class I histocompatibility antigen, Cw-14 alpha chain-like [K06751]
  114222080: LOW QUALITY PROTEIN: HLA class II histocompatibility antigen, DP beta 1 chain [K06752]
  114222082: LOW QUALITY PROTEIN: HLA class II histocompatibility antigen, DP alpha 1 chain [K06752]
  114222085: H-2 class II histocompatibility antigen, E-S beta chain-like [K06752]
  114222086: DLA class II histocompatibility antigen, DR-1 beta chain-like [K06752]
  114222121: HLA class II histocompatibility antigen, DM beta chain [K06752]
  114222122: HLA class II histocompatibility antigen, DM alpha chain [K06752]
  114222182: HLA class II histocompatibility antigen, DQ beta 1 chain-like isoform X1 [K06752]
  114222184: HLA class II histocompatibility antigen, DQ alpha 2 chain [K06752]
  114222220: HLA class II histocompatibility antigen, DR alpha chain [K06752]
  114222222: HLA class II histocompatibility antigen, DR alpha chain [K06752]
  114222228: HLA class II histocompatibility antigen, DO beta chain isoform X1 [K06752]
  114222281: HLA class II histocompatibility antigen, DO alpha chain [K06752]
  IKBKB (114224851): inhibitor of nuclear factor kappa-B kinase subunit beta isoform X1 [K07209; EC 2.7.11.10]
  IKBKG (114203804): NF-kappa-B essential modulator [K07210]
  IKBKE (114221921): inhibitor of nuclear factor kappa-B kinase subunit epsilon isoform X1 [K07211; EC 2.7.11.10]
  BTK (114202535): tyrosine-protein kinase BTK [K07370; EC 2.7.10.2]
  BLNK (114205374): B-cell linker protein isoform X1 [K07371]
  VIM (114217270): vimentin [K07606]
  B2M (114226520): beta-2-microglobulin [K08055]
  PDIA3 (114226574): protein disulfide-isomerase A3 [K08056; EC 5.3.4.1]
  CALR (114197769): calreticulin [K08057]
  CANX (114200487): calnexin [K08057]
  TAPBP (114222212): tapasin [K08058]
  CYCS (114221249): cytochrome c [K08738]
  114224279: cytochrome c [K08738]
  RUNX3 (114217226): runt-related transcription factor 3 [K09279]
  E2F2 (114203527): transcription factor E2F2-like [K09389]
  114203528: transcription factor E2F2-like isoform X1 [K09389]
  IRF7 (114201571): interferon regulatory factor 7 [K09447]
  TRAF5 (114225907): TNF receptor-associated factor 5 [K09849]
  DDB2 (114215282): DNA damage-binding protein 2 [K10140]
  CCND2 (114222473): G1/S-specific cyclin-D2 [K10151]
  CCND3 (114204469): G1/S-specific cyclin-D3 isoform X1 [K10152]
  TLR2 (114210089): toll-like receptor 2 [K10159]
  NEDD4 (114206566): E3 ubiquitin-protein ligase NEDD4 isoform X1 [K10591; EC 2.3.2.26]
  SEM1 (114220907): 26S proteasome complex subunit SEM1 [K10881]
  JAK1 (114208347): tyrosine-protein kinase JAK1 [K11217; EC 2.7.10.2]
  JAK3 (114196399): tyrosine-protein kinase JAK3 isoform X1 [K11218; EC 2.7.10.2]
  TYK2 (114197699): non-receptor tyrosine-protein kinase TYK2 isoform X1 [K11219; EC 2.7.10.2]
  STAT1 (114223921): signal transducer and activator of transcription 1-alpha/beta [K11220]
  STAT2 (114214932): signal transducer and activator of transcription 2 isoform X1 [K11221]
  SIN3A (114206360): paired amphipathic helix protein Sin3a [K11644]
  USP7 (114219854): ubiquitin carboxyl-terminal hydrolase 7 isoform X1 [K11838; EC 3.4.19.12]
  TNFAIP3 (114222770): tumor necrosis factor alpha-induced protein 3 isoform X1 [K11859; EC 3.4.19.12]
  ISG15 (114213398): ubiquitin-like protein ISG15 [K12159]
  RIGI (114218167): probable ATP-dependent RNA helicase DDX58 [K12646; EC 5.6.2.6]
  MAVS (114220599): mitochondrial antiviral-signaling protein isoform X1 [K12648]
  CXCL10 (114206849): C-X-C motif chemokine 10 [K12671]
  BAK1 (114222181): bcl-2 homologous antagonist/killer [K14021]
  OAS3 (114219028): 2'-5'-oligoadenylate synthase 3 [K14216; EC 2.7.7.84]
  OAS2 (114219029): 2'-5'-oligoadenylate synthase 2 [K14216; EC 2.7.7.84]
  OAS1 (114219090): 2'-5'-oligoadenylate synthase 1 isoform X1 [K14216; EC 2.7.7.84]
  EIF2AK2 (114219582): interferon-induced, double-stranded RNA-activated protein kinase isoform X1 [K16195; EC 2.7.11.1]
  BCL2L11 (114219632): bcl-2-like protein 11 isoform X1 [K16341]
  E2F1 (114220748): transcription factor E2F1 [K17454]
  SAP30L (114211900): histone deacetylase complex subunit SAP30 [K19202]
  SAP30 (114217377): histone deacetylase complex subunit SAP30 [K19202]
  TAPBPL (114222612): tapasin-related protein isoform X1 [K28445]

The pathway described above: Epstein-Barr virus infection - Eumetopias jubatus (Steller sea lion)
KEGG pathway eju05169
Class: Human Diseases > Infectious disease: viral
